# Amino acid metabolism > degradation > branched-chain amino acid

Organism: Populus trichocarpa
Source: MapMan bin assignment (PLAZA 5.0)

Amino acid metabolism > degradation > branched-chain amino acid > branched-chain aminotransferase (BCAT) (4):
- LOC18102075 (branched-chain-amino-acid aminotransferase 6)
- LOC7465551 (branched-chain amino acid aminotransferase 2, chloroplastic)
- LOC7467241 (branched-chain-amino-acid aminotransferase 2, chloroplastic)
- LOC7469663 (branched-chain-amino-acid aminotransferase 6)

Amino acid metabolism > degradation > branched-chain amino acid > branched-chain alpha-keto acid dehydrogenase complex (7):
LOC7466848, Potri.010G151400, LOC7461342, LOC18102264, LOC7471086, LOC7469191, Potri.008G219700

Amino acid metabolism > degradation > branched-chain amino acid > isovaleryl-CoA-dehydrogenase (IVDH) (1):
LOC7463301

Amino acid metabolism > degradation > branched-chain amino acid > 3-hydroxyisobutyryl-CoA hydrolase (CHY) (8):
LOC18094613, LOC18100779, LOC18105158, LOC18107550, LOC18107591, LOC7458419, LOC7469385, LOC7492944

Amino acid metabolism > degradation > branched-chain amino acid > leucine (6):
LOC18094577, LOC7464698, LOC18096880, LOC7495691, LOC7457538, LOC7454876

Amino acid metabolism > degradation > branched-chain amino acid > valine (6):
- LOC7478777 (methylmalonate-semialdehyde dehydrogenase [acylating], mitochondrial)
- LOC7478778 (methylmalonate-semialdehyde dehydrogenase [acylating], mitochondrial)
- LOC127904916 (methylmalonate-semialdehyde dehydrogenase [acylating], mitochondrial-like)
- LOC7487827 (methylmalonate-semialdehyde dehydrogenase [acylating], mitochondrial)
- LOC7471688 (probable 3-hydroxyisobutyrate dehydrogenase, mitochondrial)
- LOC7476430 (methylmalonate-semialdehyde dehydrogenase [acylating], mitochondrial)

Amino acid metabolism > degradation > branched-chain amino acid > isoleucine (1):
- LOC7471688 (probable 3-hydroxyisobutyrate dehydrogenase, mitochondrial)

Amino acid metabolism > degradation > branched-chain amino acid > acyl-CoA dehydrogenase oxidation (3):
LOC18101599, LOC18106893, LOC7454421

Identifier: 4.2.7
Parent bin: Amino acid metabolism > degradation
Child terms with annotated genes: Amino acid metabolism > degradation > branched-chain amino acid > branched-chain aminotransferase (BCAT) (4); Amino acid metabolism > degradation > branched-chain amino acid > branched-chain alpha-keto acid dehydrogenase complex (7); Amino acid metabolism > degradation > branched-chain amino acid > isovaleryl-CoA-dehydrogenase (IVDH) (1); Amino acid metabolism > degradation > branched-chain amino acid > 3-hydroxyisobutyryl-CoA hydrolase (CHY) (8); Amino acid metabolism > degradation > branched-chain amino acid > leucine (6); Amino acid metabolism > degradation > branched-chain amino acid > valine (6); Amino acid metabolism > degradation > branched-chain amino acid > isoleucine (1); Amino acid metabolism > degradation > branched-chain amino acid > acyl-CoA dehydrogenase oxidation (3)
